L-proline biosynthesis in Acetobacterium bakii

Class: Amino-acid biosynthesis. Proteins placed by automatic annotation (unreviewed entries).

Sub-pathway: L-glutamate 5-semialdehyde from L-glutamate
Step 1 of 2: glutamate 5-kinase (EC 2.7.2.11). Genes: proB (AKG39_10815, A0A0L6TZH7)
  L-glutamate + ATP = L-glutamyl 5-phosphate + ADP [RHEA:14877]
Step 2 of 2: glutamate-5-semialdehyde dehydrogenase (EC 1.2.1.41). Genes: proA (AKG39_08800, A0A0L6U0I0)
  L-glutamate 5-semialdehyde + phosphate + NADP(+) = L-glutamyl 5-phosphate + NADPH + H(+) [RHEA:19541]

Sub-pathway: L-proline from L-glutamate 5-semialdehyde
Step 1 of 1: pyrroline-5-carboxylate reductase (EC 1.5.1.2). Genes: proC (AKG39_18050, A0A0L6TVW0)
  L-proline + NAD(+) = (S)-1-pyrroline-5-carboxylate + NADH + 2 H(+) [RHEA:14105]
  L-proline + NADP(+) = (S)-1-pyrroline-5-carboxylate + NADPH + 2 H(+) [RHEA:14109]
